Organism: Glycine soja

Inferred computationally, by protein orthology, from the curated rice pathway; names of forms and residue numbers follow that pathway's proteins.

Steps in order:

Step 1. Methionine adenosyltransferase
Reaction: L-Met + ATP + H2O -> AdoMet + Pi + PPi
Compartment: cytosol
Catalysed by: Homologues of S-adenosylmethionine synthetase (LOC_OS05G04510.1), methionine adenosyltransferase activity (EC 2.5.1.6)
Where:
  L-Met = L-methionine zwitterion
  AdoMet = S-adenosyl-L-methionine zwitterion
  Homologues of S-adenosylmethionine synthetase (LOC_OS05G04510.1) = any of LOC114407463, LOC114399049
Follows, from another pathway: 5-methyltetrahydropteroyltriglutamate--homocysteine S-methyltransferase
Next: step 2

Step 2. 1-aminocyclopropane-1-carboxylate synthase
Reaction: AdoMet -> 5'-methylthioadenosine + 1-aminocyclopropane-1-carboxylate
Compartment: cytosol
Catalysed by: aminocyclopropane carboxylate synthetase, 1-aminocyclopropane-1-carboxylate synthase activity (EC 4.4.1.14)
Where:
  5'-methylthioadenosine = 5'-S-methyl-5'-thioadenosine
  1-aminocyclopropane-1-carboxylate = 1-aminocyclopropanecarboxylic acid
  aminocyclopropane carboxylate synthetase = any of Homologues of aminocyclopropane carboxylate synthase (LOC_OS04G48850.1), Homologues of aminocyclopropane carboxylase synthase (LOC_OS01G09700.1), Homologues of aminocyclopropane carboxylase synthase (LOC_OS03G51740.1)
  Homologues of aminocyclopropane carboxylate synthase (LOC_OS04G48850.1) = any of LOC114367354, LOC114395994, LOC114417692, LOC114390360
  Homologues of aminocyclopropane carboxylase synthase (LOC_OS01G09700.1) = any of LOC114413514, LOC114424448, LOC114419044, LOC114407347
  Homologues of aminocyclopropane carboxylase synthase (LOC_OS03G51740.1) = any of LOC114412505, LOC114422607, LOC114393033, LOC114414798, LOC114375655, LOC114408070
Next: step 3
Leads on, in another pathway, to: Methylthioadenosine nucleosidase

Step 3. 1-aminocyclopropane-1-carboxylate oxidase
Reaction: 1-aminocyclopropane-1-carboxylate + AscH- + O2 -> CO2 + H2O + L-dehydro-ascorbate + ethylene + HCN
Compartment: cytosol
Catalysed by: Homologues of 1-aminocyclopropane-1-carboxylate oxidase protein (LOC_OS09G27820.1), 1-aminocyclopropane-1-carboxylate oxidase activity (EC 1.14.17.4)
Where:
  AscH- = L-ascorbate
  ethylene = ethene
  HCN = hydrogen cyanide
  Homologues of 1-aminocyclopropane-1-carboxylate oxidase protein (LOC_OS09G27820.1) = any of LOC114400152, LOC114385106, LOC114400145, LOC114392269, LOC114384777, LOC114424467, LOC114384776, LOC114368076, LOC114409797, LOC114384779, LOC114386448, LOC114420206

Members (28): LOC114367354, LOC114368076, LOC114375655, LOC114384776, LOC114384777, LOC114384779, LOC114385106, LOC114386448, LOC114390360, LOC114392269, LOC114393033, LOC114395994, LOC114399049, LOC114400145, LOC114400152, LOC114407347, LOC114407463, LOC114408070, LOC114409797, LOC114412505, LOC114413514, LOC114414798, LOC114417692, LOC114419044, LOC114420206, LOC114422607, LOC114424448, LOC114424467

Name of the pathway: Ethylene biosynthesis from methionine
Plant Reactome R-GSO-1119334; GO: ethylene biosynthetic process (GO:0009693)

Part of: Ethylene biosynthesis and signaling